A KEGG organism pathway
Organism: Neobacillus novalis (Prokaryotes > Bacteria > Bacilli > Neobacillus)
Derived from the reference map by orthology, which does not show that the pathway is active here.

Reaction sequence 1
(1) L-Methionine => S-Adenosyl-L-methionine. Orthophosphate + Diphosphate + S-Adenosyl-L-methionine <=> ATP + L-Methionine + H2O (R00177, EC 2.5.1.6). Catalysed by S-adenosylmethionine synthetase: metK (QNH39_20790).
(2) S-Adenosyl-L-methionine => S-Adenosylmethioninamine. S-Adenosyl-L-methionine + H+ <=> S-Adenosylmethioninamine + CO2 (R00178, EC 4.1.1.50). Catalysed by S-adenosylmethionine decarboxylase: speD (QNH39_20225), speD (QNH39_20680).
(3) S-Adenosylmethioninamine => 5'-Methylthioadenosine. S-Adenosylmethioninamine + Putrescine <=> 5'-Methylthioadenosine + Spermidine (R01920, EC 2.5.1.16). Catalysed by spermidine synthase: speE (QNH39_27200).
(4) 5'-Methylthioadenosine => 5-Methylthio-D-ribose. 5'-Methylthioadenosine + H2O <=> Adenine + 5-Methylthio-D-ribose (R01401, EC 3.2.2.9). Catalysed by adenosylhomocysteine nucleosidase: mtnN (QNH39_19445), QNH39_24095.
(5) 5-Methylthio-D-ribose => S-Methyl-5-thio-D-ribose 1-phosphate. ATP + 5-Methylthio-D-ribose <=> ADP + S-Methyl-5-thio-D-ribose 1-phosphate (R04143, EC 2.7.1.100). Catalysed by 5-methylthioribose kinase: mtnK (QNH39_08595).
  Alternative to steps 4-5: 5'-Methylthioadenosine => S-Methyl-5-thio-D-ribose 1-phosphate. 5'-Methylthioadenosine + Orthophosphate <=> Adenine + S-Methyl-5-thio-D-ribose 1-phosphate (R01402, EC 2.4.2.28). Catalysed by purine-nucleoside/S-methyl-5'-thioadenosine phosphorylase / adenosine deaminase: pgeF (QNH39_09270).
(6) S-Methyl-5-thio-D-ribose 1-phosphate <=> S-Methyl-5-thio-D-ribulose 1-phosphate (R04420, EC 5.3.1.23). Catalysed by methylthioribose-1-phosphate isomerase: mtnA (QNH39_13550).
(7) S-Methyl-5-thio-D-ribulose 1-phosphate => 2,3-Diketo-5-methylthiopentyl-1-phosphate. S-Methyl-5-thio-D-ribulose 1-phosphate <=> 2,3-Diketo-5-methylthiopentyl-1-phosphate + H2O (R07392, EC 4.2.1.109). Catalysed by methylthioribulose-1-phosphate dehydratase: QNH39_08615.
(8) 2,3-Diketo-5-methylthiopentyl-1-phosphate <=> 2-Hydroxy-3-keto-5-methylthiopentenyl-1-phosphate (R07393, EC 5.3.2.5). Catalysed by 2,3-diketo-5-methylthiopentyl-1-phosphate enolase: mtnW (QNH39_08605).
(9) 2-Hydroxy-3-keto-5-methylthiopentenyl-1-phosphate => 1,2-Dihydroxy-5-(methylthio)pent-1-en-3-one. 2-Hydroxy-3-keto-5-methylthiopentenyl-1-phosphate + H2O <=> 1,2-Dihydroxy-5-(methylthio)pent-1-en-3-one + Orthophosphate (R07394, EC 3.1.3.87). Catalysed by 2-hydroxy-3-keto-5-methylthiopentenyl-1-phosphate phosphatase: QNH39_08610.
(10) 1,2-Dihydroxy-5-(methylthio)pent-1-en-3-one => 4-Methylthio-2-oxobutanoic acid. 1,2-Dihydroxy-5-(methylthio)pent-1-en-3-one + Oxygen <=> 4-Methylthio-2-oxobutanoic acid + Formate (R07364, EC 1.13.11.54). Catalysed by 1,2-dihydroxy-3-keto-5-methylthiopentene dioxygenase: QNH39_08620.
(11) 4-Methylthio-2-oxobutanoic acid <=> L-Methionine. L-Glutamine + 4-Methylthio-2-oxobutanoic acid <=> 2-Oxoglutaramate + L-Methionine (R12507, EC 2.6.1.117). Catalysed by L-glutamine---4-(methylsulfanyl)-2-oxobutanoate aminotransferase: QNH39_08600.

Reaction sequence 2 (genes listed for only part of it)
(1) L-Aspartate => 4-Phospho-L-aspartate. ATP + L-Aspartate <=> ADP + 4-Phospho-L-aspartate (R00480, EC 2.7.2.4). Catalysed by aspartate kinase: dapG (QNH39_09795), QNH39_16300, QNH39_20055.
(2) 4-Phospho-L-aspartate => L-Aspartate 4-semialdehyde. L-Aspartate 4-semialdehyde + Orthophosphate + NADP+ <=> 4-Phospho-L-aspartate + NADPH + H+ (R02291, EC 1.2.1.11). Catalysed by aspartate-semialdehyde dehydrogenase: asd (QNH39_09790).
(3) L-Aspartate 4-semialdehyde <=> L-Homoserine. L-Homoserine + NAD+ <=> L-Aspartate 4-semialdehyde + NADH + H+ (R01773, EC 1.1.1.3). Catalysed by homoserine dehydrogenase: QNH39_21350, QNH39_06735. Alternatively: L-Homoserine + NADP+ <=> L-Aspartate 4-semialdehyde + NADPH + H+ (R01775, EC 1.1.1.3). Catalysed by homoserine dehydrogenase: QNH39_21350, QNH39_06735.
(4) L-Homoserine <=> O-Succinyl-L-homoserine. Succinyl-CoA + L-Homoserine <=> CoA + O-Succinyl-L-homoserine (R01777, EC 2.3.1.46). Catalysed by homoserine O-succinyltransferase/O-acetyltransferase: metA (QNH39_17085).
(5) O-Succinyl-L-homoserine => L-Cystathionine. O-Succinyl-L-homoserine + L-Cysteine <=> L-Cystathionine + Succinate (R03260, EC 2.5.1.48). Catalysed by cystathionine gamma-synthase: QNH39_21755.
(6) From the product of step 3: L-Homoserine => O-Phospho-L-homoserine. ATP + L-Homoserine <=> ADP + O-Phospho-L-homoserine (R01771, EC 2.7.1.39). Catalysed by homoserine kinase: thrB (QNH39_21340).
(7) O-Phospho-L-homoserine => L-Cystathionine. Reaction R13363. No gene is listed for this step.
(8) L-Cystathionine => L-Homocysteine. L-Cystathionine + H2O <=> L-Homocysteine + Ammonia + Pyruvate (R01286, EC 4.4.1.13). Catalysed by cysteine-S-conjugate beta-lyase: metC (QNH39_21760); cysteine-S-conjugate beta-lyase: QNH39_14085, QNH39_25820.
(9) L-Homocysteine => L-Methionine. 5-Methyltetrahydrofolate + L-Homocysteine <=> Tetrahydrofolate + L-Methionine (R00946, EC 2.1.1.13). Catalysed by 5-methyltetrahydrofolate--homocysteine methyltransferase: metH (QNH39_21770); methionine synthase / methylenetetrahydrofolate reductase (NADH): QNH39_21765. Alternatively: 5-Methyltetrahydropteroyltri-L-glutamate + L-Homocysteine <=> Tetrahydropteroyltri-L-glutamate + L-Methionine (R04405, EC 2.1.1.14). Catalysed by 5-methyltetrahydropteroyltriglutamate--homocysteine methyltransferase: QNH39_21245.

Reaction sequence 3
(1) L-Methionine => S-Adenosyl-L-methionine. Reaction R00177 (metK), as in step 1 of reaction sequence 1.
(2) S-Adenosyl-L-methionine <=> S-Adenosyl-L-homocysteine (R10404, EC 2.1.1.-). Catalysed by putative AdoMet-dependent methyltransferase: QNH39_19450.
(3) S-Adenosyl-L-homocysteine => S-Ribosyl-L-homocysteine. S-Adenosyl-L-homocysteine + H2O <=> S-Ribosyl-L-homocysteine + Adenine (R00194, EC 3.2.2.9). Catalysed by adenosylhomocysteine nucleosidase: mtnN, QNH39_24095.
(4) S-Ribosyl-L-homocysteine => L-Homocysteine. S-Ribosyl-L-homocysteine <=> (S)-4,5-Dihydroxypentane-2,3-dione + L-Homocysteine (R01291, EC 4.4.1.21). Catalysed by S-ribosylhomocysteine lyase: QNH39_20930.
(5) L-Homocysteine => L-Cystathionine. O-Acetyl-L-serine + L-Homocysteine <=> L-Cystathionine + Acetate (R10305, EC 2.5.1.134). Catalysed by cystathionine beta-synthase (O-acetyl-L-serine): QNH39_19440.
(6) L-Cystathionine <=> L-Cysteine. L-Cystathionine + H2O <=> L-Cysteine + Ammonia + 2-Oxobutanoate (R01001, EC 4.4.1.1). Catalysed by cystathionine gamma-lyase / homocysteine desulfhydrase: QNH39_19435.

Reaction sequence 4
(1) L-Serine <=> O-Acetyl-L-serine. L-Serine + Acetyl-CoA <=> O-Acetyl-L-serine + CoA (R00586, EC 2.3.1.30). Catalysed by serine O-acetyltransferase: QNH39_23925, cysE (QNH39_00590).
(2) O-Acetyl-L-serine + Hydrogen sulfide => L-Cysteine. O-Acetyl-L-serine + Hydrogen sulfide <=> L-Cysteine + Acetate (R00897, EC 2.5.1.47). Catalysed by cysteine synthase: cysK (QNH39_00425), cysK (QNH39_04370).

Further reactions
  S-Adenosyl-L-methionine => S-Adenosyl-L-homocysteine. S-Adenosyl-L-methionine + DNA cytosine <=> S-Adenosyl-L-homocysteine + 5-Methylcytosine in DNA (R04858, EC 2.1.1.37). Catalysed by DNA (cytosine-5)-methyltransferase 1: QNH39_10520.
  L-Methionine => Methanethiol. L-Methionine + H2O <=> Methanethiol + Ammonia + 2-Oxobutanoate (R00654, EC 4.4.1.11). Catalysed by methionine-gamma-lyase: megL (QNH39_20485).
  Methanethiol => L-Methionine. O-Acetyl-L-homoserine + Methanethiol <=> L-Methionine + Acetate (R00651, EC 2.5.1.49). Catalysed by O-acetylhomoserine (thiol)-lyase: QNH39_22165.
  1,2-Dihydroxy-5-(methylthio)pent-1-en-3-one => 3-(Methylthio)propanoate. 1,2-Dihydroxy-5-(methylthio)pent-1-en-3-one + Oxygen <=> 3-(Methylthio)propanoate + Formate + CO (R07363, EC 1.13.11.53). Catalysed by 1,2-dihydroxy-3-keto-5-methylthiopentene dioxygenase: QNH39_08620.
  L-Homoserine => O-Acetyl-L-homoserine. Acetyl-CoA + L-Homoserine <=> CoA + O-Acetyl-L-homoserine (R01776, EC 2.3.1.31). Catalysed by homoserine O-succinyltransferase/O-acetyltransferase: metA.
  O-Acetyl-L-homoserine => L-Homocysteine. O-Acetyl-L-homoserine + Hydrogen sulfide <=> L-Homocysteine + Acetate (R01287, EC 2.5.1.49). Catalysed by O-acetylhomoserine (thiol)-lyase: QNH39_22165.
  O-Acetyl-L-homoserine => L-Homocysteine. O-Acetyl-L-homoserine + Thiosulfate + Thioredoxin + H+ <=> L-Homocysteine + Sulfite + Thioredoxin disulfide + Acetate (R02026). Catalysed by cystathionine gamma-synthase: QNH39_21755; O-acetylhomoserine (thiol)-lyase: QNH39_22165.
  O-Acetyl-L-homoserine => L-Cystathionine. O-Acetyl-L-homoserine + L-Cysteine <=> L-Cystathionine + Acetate (R03217, EC 2.5.1.48). Catalysed by cystathionine gamma-synthase: QNH39_21755.
  O-Succinyl-L-homoserine => 2-Oxobutanoate. O-Succinyl-L-homoserine + H2O <=> 2-Oxobutanoate + Succinate + Ammonia (R00999, EC 2.5.1.48). Catalysed by cystathionine gamma-synthase: QNH39_21755.
  2-Oxobutanoate <=> (S)-2-Aminobutanoate. (S)-2-Aminobutanoate + 2-Oxoglutarate <=> 2-Oxobutanoate + L-Glutamate (R10991, EC 2.6.1.42). Catalysed by branched-chain amino acid aminotransferase: QNH39_03610, ilvE (QNH39_05635).
  O-Succinyl-L-homoserine => L-Homocysteine. O-Succinyl-L-homoserine + Hydrogen sulfide <=> L-Homocysteine + Succinate (R01288, EC 2.5.1.48). Catalysed by cystathionine gamma-synthase: QNH39_21755.
  L-Cysteine <=> Pyruvate. L-Cysteine + H2O <=> Hydrogen sulfide + Pyruvate + Ammonia (R00782, EC 4.4.1.1, 4.4.1.13). Catalysed by cysteine-S-conjugate beta-lyase: metC; cysteine-S-conjugate beta-lyase: QNH39_14085, QNH39_25820; cystathionine gamma-lyase / homocysteine desulfhydrase: QNH39_19435.
  3-Sulfino-L-alanine => 3-Sulfinylpyruvate. 3-Sulfino-L-alanine + 2-Oxoglutarate <=> 3-Sulfinylpyruvate + L-Glutamate (R02619, EC 2.6.1.1). Catalysed by aspartate aminotransferase: QNH39_17350.
  Mercaptopyruvate => 3-Mercaptolactate. 3-Mercaptolactate + NAD+ <=> Mercaptopyruvate + NADH + H+ (R03104, EC 1.1.1.27). Catalysed by L-lactate dehydrogenase: QNH39_18960.
  Mercaptopyruvate => Pyruvate. Mercaptopyruvate + Thioredoxin <=> Hydrogen sulfide + Pyruvate + Thioredoxin disulfide (R03105, EC 2.8.1.2). Catalysed by thiosulfate/3-mercaptopyruvate sulfurtransferase: QNH39_17150.
  L-Cysteine <=> Mercaptopyruvate. L-Cysteine + 2-Oxoglutarate <=> Mercaptopyruvate + Glutamate (R00896, EC 2.6.1.1). Catalysed by aspartate aminotransferase: QNH39_17350.
  L-Cysteate <=> 3-Sulfopyruvate. L-Cysteate + 2-Oxoglutarate <=> 3-Sulfopyruvate + L-Glutamate (R02433, EC 2.6.1.1). Catalysed by aspartate aminotransferase: QNH39_17350.
  L-Cysteine <=> D-Cysteine (R00903, EC 5.1.1.10). Catalysed by amino-acid racemase: QNH39_24585.
  L-Cystine => Thiocysteine. L-Cystine + H2O <=> Pyruvate + Ammonia + Thiocysteine (R02408, EC 4.4.1.1, 4.4.1.13). Catalysed by cysteine-S-conjugate beta-lyase: metC; cysteine-S-conjugate beta-lyase: QNH39_14085, QNH39_25820; cystathionine gamma-lyase / homocysteine desulfhydrase: QNH39_19435.
  L-Serine => Dehydroalanine. L-Serine <=> Dehydroalanine + H2O (R00590, EC 4.3.1.17). Catalysed by L-serine dehydratase: sdaAB (QNH39_09610), sdaAA (QNH39_09615).
  3-Phosphonooxypyruvate <=> 3-Phospho-D-glycerate. 3-Phospho-D-glycerate + NAD+ <=> 3-Phosphonooxypyruvate + NADH + H+ (R01513, EC 1.1.1.95). Catalysed by D-3-phosphoglycerate dehydrogenase / 2-oxoglutarate reductase: QNH39_15800, serA (QNH39_21360).
  O-Phospho-L-serine => L-Cysteine. O-Phospho-L-serine + Hydrogen sulfide <=> L-Cysteine + Orthophosphate (R07274, EC 2.5.1.47). Catalysed by cysteine synthase: cysK.
  L-Methionine S-oxide => L-Methionine. L-Methionine + Thioredoxin disulfide + H2O <=> L-Methionine S-oxide + Thioredoxin (R02025, EC 1.8.4.14). Catalysed by L-methionine (R)-S-oxide reductase: QNH39_20480.
  (2R)-3-Sulfolactate <=> 3-Sulfopyruvate. (2R)-3-Sulfolactate + NAD+ <=> 3-Sulfopyruvate + NADH + H+ (R07136, EC 1.1.1.37). Catalysed by malate dehydrogenase: mdh (QNH39_20270).

Compounds on the reference map, across all species
S-Adenosyl-L-methionine; S-Adenosyl-L-homocysteine; Pyruvate; L-Alanine; L-Aspartate; Glutathione; Sulfate; L-Serine; L-Methionine; Sulfite; L-Cysteine; 2-Oxobutanoate; L-Homocysteine; 5'-Methylthioadenosine; 3-Phospho-D-glycerate; L-Homoserine; Hydrogen sulfide; Methanethiol; L-Aspartate 4-semialdehyde; L-Cystine; L-Cysteate; 3-Sulfino-L-alanine; D-Cysteine; Mercaptopyruvate; O-Acetyl-L-serine; O-Phospho-L-serine; O-Acetyl-L-homoserine; O-Phospho-L-homoserine; O-Succinyl-L-homoserine; S-Adenosylmethioninamine; 4-Methylthio-2-oxobutanoic acid; 1-Aminocyclopropane-1-carboxylate; L-Homocystine; Thiocysteine; Dehydroalanine; L-Cystathionine; (S)-2-Aminobutanoate; L-Methionine S-oxide; 4-Phospho-L-aspartate; 5-Methylthio-D-ribose; N-Formylmethionine; 3-Phosphonooxypyruvate; S-Inosyl-L-homocysteine; S-Ribosyl-L-homocysteine; S-Methyl-5-thio-D-ribose 1-phosphate; S-Methyl-5-thio-D-ribulose 1-phosphate; Nicotianamine; Aminoacyl-L-methionine; S-Glutathionyl-L-cysteine; 3-Sulfinylpyruvate; 3-Sulfopyruvate; 3-Mercaptolactate; S-Sulfo-L-cysteine; Ethylene; 3-(Methylthio)propanoate; Sulfur dioxide; 1-Deoxy-D-xylulose 5-phosphate; HSO3-; (S)-3-Sulfolactate; (2R)-3-Sulfolactate; 1,2-Dihydroxy-5-(methylthio)pent-1-en-3-one; 2,3-Diketo-5-methylthiopentyl-1-phosphate; 2-Hydroxy-3-keto-5-methylthiopentenyl-1-phosphate; N-Acyl-L-homoserine lactone; 5'-S-Methyl-5'-thioinosine; gamma-L-Glutamyl-L-2-aminobutyrate; Ophthalmate; S-Methyl-1-thio-D-xylulose 5-phosphate

Name of this pathway: Cysteine and methionine metabolism - Neobacillus novalis
KEGG pathway nnv00270
Class: Metabolism > Amino acid metabolism

Cysteine and methionine are sulfur-containing amino acids. Cysteine is synthesized from serine through different pathways in different organism groups. In bacteria and plants, cysteine is converted from serine (via acetylserine) by transfer of hydrogen sulfide. In animals, methionine-derived homocysteine is used as sulfur source and its condensation product with serine (cystathionine) is converted to cysteine. Cysteine is metabolized to pyruvate in multiple routes. Methionine is an essential amino acid, which animals cannot synthesize. In bacteria and plants, methionine is synthesized from aspartate. S-Adenosylmethionine (SAM), synthesized from methionine and ATP, is a methyl group donor in many important transfer reactions including DNA methylation for regulation of gene expression. SAM may also be used to regenerate methionine in the methionine salvage pathway.

Modules complete in this genome
  Cysteine biosynthesis, serine => cysteine (M00021)
  Methionine salvage pathway (M00034)
  Methionine biosynthesis, aspartate => homoserine => methionine (M00017)
  Cysteine biosynthesis, methionine => cysteine (M00609)

Related pathways
  Glycolysis / Gluconeogenesis; Alanine, aspartate and glutamate metabolism; Glycine, serine and threonine metabolism; Valine, leucine and isoleucine biosynthesis; Taurine and hypotaurine metabolism; Glutathione metabolism; Pyruvate metabolism; Propanoate metabolism; Pantothenate and CoA biosynthesis; Terpenoid backbone biosynthesis; Sulfur metabolism
